Alpha-ribazole biosynthesis in Nocardioides euryhalodurans

Class: Nucleoside biosynthesis. Proteins placed by automatic annotation (unreviewed entries).

Sub-pathway: alpha-ribazole from 5,6-dimethylbenzimidazole
Step 1 of 2: nicotinate-nucleotide--dimethylbenzimidazole phosphoribosyltransferase (EC 2.4.2.21). Genes: cobT (EXE57_18080, A0A4P7GP23)
  5,6-dimethylbenzimidazole + nicotinate beta-D-ribonucleotide = alpha-ribazole 5'-phosphate + nicotinate + H(+) [RHEA:11196]
